# Protein translocation > chloroplast > thylakoid membrane SRP insertion system > TIC-to-SRP handover factor (LTD)

Organism: Secale cereale
Source: MapMan bin assignment (PLAZA 5.0)

Genes assigned to this bin (1):
- GWHGASIY007960

Identifier: 23.1.7.1
Parent bin: Protein translocation > chloroplast > thylakoid membrane SRP insertion system
